One subsystem of EMBL GEMs Nitrosomonas halophila Nm1, a genome-scale metabolic model of Nitrosomonas halophila Nm1: 3 reactions and 3 genes.
The model file names no subsystems; reactions are grouped by the subsystem or pathway that their identifiers have in BiGG, VMH, KEGG or MetaCyc, so a group may be only a fragment of its pathway.

1. Adenylate kinase
   CMP + CTP ⇌ 2 CDP  (cytosol)
   Genes: WP_090410965.1

2. Adenylate kinase
   CTP + DCMP ⇌ CDP + DCDP  (cytosol)
   Genes: WP_090410965.1

3. Sulfate adenylyltransferase, EC 2.7.7.4
   ATP + H+ + Sulfate → Adenosine 5'-phosphosulfate + Diphosphate  (cytosol)
   Genes: WP_090411653.1 and WP_090411655.1

Subsystem: Nucleotides